# Lysine biosynthesis - Nocardia iowensis
KEGG pathway nie00300
Organism: Nocardia iowensis (Prokaryotes > Bacteria > Actinomycetota > Nocardia)
Genes are placed on KEGG's reference pathway by orthology. The organism may not use every step.
Class: Metabolism > Amino acid metabolism

Lysine biosynthesis, succinyl-DAP pathway, aspartate => lysine (module M00016, complete in this genome)
1. L-Aspartate => 4-Phospho-L-aspartate. ATP + L-Aspartate <=> ADP + 4-Phospho-L-aspartate (R00480, EC 2.7.2.4). Catalysed by aspartate kinase: KV110_02155, KV110_28155.
2. 4-Phospho-L-aspartate => L-Aspartate 4-semialdehyde. L-Aspartate 4-semialdehyde + Orthophosphate + NADP+ <=> 4-Phospho-L-aspartate + NADPH + H+ (R02291, EC 1.2.1.11). Catalysed by aspartate-semialdehyde dehydrogenase: KV110_02160.
3. L-Aspartate 4-semialdehyde => (2S,4S)-4-Hydroxy-2,3,4,5-tetrahydrodipicolinate. L-Aspartate 4-semialdehyde + Pyruvate <=> (2S,4S)-4-Hydroxy-2,3,4,5-tetrahydrodipicolinate + H2O (R10147, EC 4.3.3.7). Catalysed by 4-hydroxy-tetrahydrodipicolinate synthase: dapA (KV110_18090), KV110_18585, dapA (KV110_29240).
4. (2S,4S)-4-Hydroxy-2,3,4,5-tetrahydrodipicolinate => 2,3,4,5-Tetrahydrodipicolinate. 2,3,4,5-Tetrahydrodipicolinate + NAD+ + H2O <=> (2S,4S)-4-Hydroxy-2,3,4,5-tetrahydrodipicolinate + NADH + H+ (R04198, EC 1.17.1.8). Catalysed by 4-hydroxy-tetrahydrodipicolinate reductase: dapB (KV110_29290). Alternatively: 2,3,4,5-Tetrahydrodipicolinate + NADP+ + H2O <=> (2S,4S)-4-Hydroxy-2,3,4,5-tetrahydrodipicolinate + NADPH + H+ (R04199, EC 1.17.1.8). Catalysed by 4-hydroxy-tetrahydrodipicolinate reductase: dapB.
5. 2,3,4,5-Tetrahydrodipicolinate => N-Succinyl-2-L-amino-6-oxoheptanedioate. Succinyl-CoA + 2,3,4,5-Tetrahydrodipicolinate + H2O <=> CoA + N-Succinyl-2-L-amino-6-oxoheptanedioate (R04365, EC 2.3.1.117). Catalysed by 2,3,4,5-tetrahydropyridine-2,6-dicarboxylate N-succinyltransferase: dapD (KV110_34885).
6. N-Succinyl-2-L-amino-6-oxoheptanedioate <=> N-Succinyl-LL-2,6-diaminoheptanedioate. N-Succinyl-LL-2,6-diaminoheptanedioate + 2-Oxoglutarate <=> N-Succinyl-2-L-amino-6-oxoheptanedioate + L-Glutamate (R04475, EC 2.6.1.17). Catalysed by acetylornithine/N-succinyldiaminopimelate aminotransferase: KV110_12915; N-succinyldiaminopimelate aminotransferase: KV110_03870.
7. N-Succinyl-LL-2,6-diaminoheptanedioate => LL-2,6-Diaminoheptanedioate. N-Succinyl-LL-2,6-diaminoheptanedioate + H2O <=> Succinate + LL-2,6-Diaminoheptanedioate (R02734, EC 3.5.1.18). Catalysed by succinyl-diaminopimelate desuccinylase: dapE (KV110_34880).
8. LL-2,6-Diaminoheptanedioate <=> meso-2,6-Diaminoheptanedioate (R02735, EC 5.1.1.7). Catalysed by diaminopimelate epimerase: dapF (KV110_08725), dapF (KV110_28975), dapF (KV110_30575).
9. meso-2,6-Diaminoheptanedioate => L-Lysine. meso-2,6-Diaminoheptanedioate <=> L-Lysine + CO2 (R00451, EC 4.1.1.20). Catalysed by diaminopimelate decarboxylase: lysA (KV110_06755), KV110_08660, lysA (KV110_08665), KV110_20315, KV110_12530, KV110_36145.

Further reactions
  2-Oxoadipate <=> L-2-Aminoadipate. L-2-Aminoadipate + 2-Oxoglutarate <=> 2-Oxoadipate + L-Glutamate (R01939, EC 2.6.1.39). Catalysed by 2-aminoadipate transaminase: KV110_06210.
  meso-2,6-Diaminoheptanedioate => UDP-N-acetylmuramoyl-L-alanyl-gamma-D-glutamyl-meso-2,6-diaminopimelate. ATP + UDP-N-acetylmuramoyl-L-alanyl-D-glutamate + meso-2,6-Diaminoheptanedioate <=> ADP + Orthophosphate + UDP-N-acetylmuramoyl-L-alanyl-gamma-D-glutamyl-meso-2,6-diaminopimelate (R02788, EC 6.3.2.13). Catalysed by UDP-N-acetylmuramoyl-L-alanyl-D-glutamate--2,6-diaminopimelate ligase: KV110_11725.
  UDP-N-acetylmuramoyl-L-alanyl-gamma-D-glutamyl-meso-2,6-diaminopimelate => UDP-N-acetylmuramoyl-L-alanyl-D-glutamyl-6-carboxy-L-lysyl-D-alanyl-D-alanine. ATP + UDP-N-acetylmuramoyl-L-alanyl-gamma-D-glutamyl-meso-2,6-diaminopimelate + D-Alanyl-D-alanine <=> ADP + Orthophosphate + UDP-N-acetylmuramoyl-L-alanyl-D-glutamyl-6-carboxy-L-lysyl-D-alanyl-D-alanine (R04617, EC 6.3.2.10). Catalysed by UDP-N-acetylmuramoyl-tripeptide--D-alanyl-D-alanine ligase: KV110_11730.
  L-Homoserine <=> L-Aspartate 4-semialdehyde. L-Homoserine + NAD+ <=> L-Aspartate 4-semialdehyde + NADH + H+ (R01773, EC 1.1.1.3). Catalysed by homoserine dehydrogenase: KV110_06760.
  L-Homoserine <=> L-Aspartate 4-semialdehyde. L-Homoserine + NADP+ <=> L-Aspartate 4-semialdehyde + NADPH + H+ (R01775, EC 1.1.1.3). Catalysed by homoserine dehydrogenase: KV110_06760.

Modules complete in this genome
  Lysine biosynthesis, succinyl-DAP pathway, aspartate => lysine (M00016)
